AGORA2 Gracilibacillus timonensis CSUR P2481: Alanine and aspartate metabolism
Organism: Gracilibacillus timonensis CSUR P2481
8 reactions and 14 genes.
Reactions are grouped by the subsystem they have in other AGORA2 strains.

1. Alanine dehydrogenase (EC 1.4.1.1)
   L-alanine + H2O + NAD+ <=> H+ + NADH + Ammonium + Pyruvate  (cytoplasm)
   Genes: BN6556_RS00660
   MetaNetX MNXR81648

2. Alanine Racemase, EC 5.1.1.1
   L-alanine <=> D-alanine  (cytoplasm)
   Genes: BN6556_RS03920 or BN6556_RS22385
   Rhea 20252; KEGG R00401; MetaNetX MNXR95693

3. D-alanine--D-alanine ligase (EC 6.3.2.4)
   2 D-alanine + ATP => ADP + D-Alanyl-D-alanine + H+ + phosphate  (cytoplasm)
   Genes: BN6556_RS03775 or BN6556_RS07010
   MetaNetX MNXR614

4. Argininosuccinate Lyase, EC 4.3.2.1
   N(omega)-(L-Arginino)succinate <=> L-arginine + Fumarate  (cytoplasm)
   Genes: BN6556_RS04170
   Rhea 24023; KEGG R01086; MetaNetX MNXR95948

5. Argininosuccinate Synthase, EC 6.3.4.5
   L-aspartate + ATP + L-citrulline => AMP + N(omega)-(L-Arginino)succinate + H+ + Diphosphate  (cytoplasm)
   Genes: BN6556_RS04175
   Rhea 10935; KEGG R01954; MetaNetX MNXR95949

6. Asparagine Synthase (Glutamine-Hydrolysing), EC 6.3.5.4
   L-aspartate + ATP + L-glutamine + H2O => AMP + L-asparagine + L-glutamate + H+ + Diphosphate  (cytoplasm)
   Genes: BN6556_RS02420 or BN6556_RS03030
   Rhea 12231; KEGG R00578; MetaNetX MNXR96059

7. L-Asparagine Amidohydrolase / Cyanoamino Acid Metabolism / Nitrogen Metabolism Ec:3.5.1.1 Ec:3.5.1.38
   L-asparagine + H2O => L-aspartate + Ammonium  (cytoplasm)
   Genes: BN6556_RS04715
   MetaNetX MNXR81754

8. Aspartate Transaminase, EC 2.6.1.1
   2-Oxoglutarate + L-aspartate <=> L-glutamate + Oxaloacetate  (cytoplasm)
   Genes: BN6556_RS15915 or BN6556_RS06570 or BN6556_RS04355 or BN6556_RS15800
   Rhea 21827; KEGG R00355; MetaNetX MNXR96079